A KEGG organism pathway
Organism: Acinetobacter equi (Prokaryotes > Bacteria > other Gammaproteobacteria > Acinetobacter)
Genes are placed on KEGG's reference pathway by orthology. The organism may not use every step.

Reaction sequence 1
1) 3-Phospho-D-glycerate => 3-Phosphonooxypyruvate. 3-Phospho-D-glycerate + NAD+ <=> 3-Phosphonooxypyruvate + NADH + H+ (R01513, EC 1.1.1.95). Catalysed by D-3-phosphoglycerate dehydrogenase / 2-oxoglutarate reductase: AOY20_05435.
2) 3-Phosphonooxypyruvate => O-Phospho-L-serine. O-Phospho-L-serine + 2-Oxoglutarate <=> 3-Phosphonooxypyruvate + L-Glutamate (R04173, EC 2.6.1.52). Catalysed by phosphoserine aminotransferase: AOY20_13985.
3) O-Phospho-L-serine => L-Serine. O-Phospho-L-serine + H2O <=> L-Serine + Orthophosphate (R00582, EC 3.1.3.3). Catalysed by phosphoserine phosphatase: AOY20_04425; phosphoserine / homoserine phosphotransferase: AOY20_00440.

Reaction sequence 2 (genes listed for only part of it)
1) Glycine => L-Serine. 5,10-Methylenetetrahydrofolate + Glycine + H2O <=> Tetrahydrofolate + L-Serine (R00945, EC 2.1.2.1). Catalysed by glycine hydroxymethyltransferase: glyA (AOY20_08825).
2) L-Serine => Hydroxypyruvate. Reaction R00588. No gene is listed for this step.
3) Hydroxypyruvate => D-Glycerate. D-Glycerate + NAD+ <=> Hydroxypyruvate + NADH + H+ (R01388, EC 1.1.1.29). Catalysed by glycerate dehydrogenase: AOY20_02070.
4) D-Glycerate => 2-Phospho-D-glycerate. Reaction R08572. No gene is listed for this step.
5) 2-Phospho-D-glycerate <=> Phosphoenolpyruvate. 2-Phospho-D-glycerate <=> Phosphoenolpyruvate + H2O (R00658, EC 4.2.1.11). Catalysed by enolase 1/2/3: eno (AOY20_11925).
6) Phosphoenolpyruvate => Oxaloacetate. Orthophosphate + Oxaloacetate <=> H2O + Phosphoenolpyruvate + CO2 (R00345, EC 4.1.1.31). Catalysed by phosphoenolpyruvate carboxylase: AOY20_03795.
7) Oxaloacetate => (S)-Malate. (S)-Malate + NAD+ <=> Oxaloacetate + NADH + H+ (R00342, EC 1.1.1.37). Catalysed by malate dehydrogenase: AOY20_06050.
8) (S)-Malate => L-Malyl-CoA. Reaction R01256. No gene is listed for this step.
9) L-Malyl-CoA => Glyoxylate. Reaction R00473. No gene is listed for this step.
10) Glyoxylate => Glycine. Reaction R00588. No gene is listed for this step.

Reaction sequence 3 (genes listed for only part of it)
1) Formaldehyde => Glycerone. Reaction R01440. No gene is listed for this step.
2) Glycerone => Glycerone phosphate. Reaction R01011. No gene is listed for this step.
3) Glycerone phosphate <=> D-Fructose 1,6-bisphosphate. D-Fructose 1,6-bisphosphate <=> Glycerone phosphate + D-Glyceraldehyde 3-phosphate (R01068, EC 4.1.2.13). Catalysed by fructose-bisphosphate aldolase, class II: AOY20_11865.
4) D-Fructose 1,6-bisphosphate => D-Fructose 6-phosphate. D-Fructose 1,6-bisphosphate + H2O <=> D-Fructose 6-phosphate + Orthophosphate (R00762, EC 3.1.3.11). Catalysed by fructose-1,6-bisphosphatase I: AOY20_13895.

Further reactions
- Acetate <=> Acetyl phosphate. ATP + Acetate <=> ADP + Acetyl phosphate (R00315, EC 2.7.2.1). Catalysed by acetate kinase: AOY20_01690.
- Acetyl phosphate <=> Acetyl-CoA. Acetyl-CoA + Orthophosphate <=> CoA + Acetyl phosphate (R00230, EC 2.3.1.8). Catalysed by phosphate acetyltransferase: AOY20_01695.
- Acetate <=> Acetyl-CoA. ATP + Acetate + CoA <=> AMP + Diphosphate + Acetyl-CoA (R00235, EC 6.2.1.1). Catalysed by acetyl-CoA synthetase: AOY20_04855.
- (2R)-3-Sulfolactate => 3-Sulfopyruvate. (2R)-3-Sulfolactate + NAD+ <=> 3-Sulfopyruvate + NADH + H+ (R07136, EC 1.1.1.37). Catalysed by malate dehydrogenase: AOY20_06050.
- L-Serine => 5,10-Methylenetetrahydromethanopterin. L-Serine + 5,6,7,8-Tetrahydromethanopterin <=> 5,10-Methylenetetrahydromethanopterin + Glycine + H2O (R09099, EC 2.1.2.1). Catalysed by glycine hydroxymethyltransferase: glyA.
- 2-Phospho-D-glycerate <=> 3-Phospho-D-glycerate (R01518, EC 5.4.2.12). Catalysed by 2,3-bisphosphoglycerate-independent phosphoglycerate mutase: AOY20_03010.
- Pyruvate => Phosphoenolpyruvate. ATP + Pyruvate + H2O <=> AMP + Phosphoenolpyruvate + Orthophosphate (R00199, EC 2.7.9.2). Catalysed by pyruvate, water dikinase: AOY20_13070.
- S-(Hydroxymethyl)glutathione => S-Formylglutathione. S-(Hydroxymethyl)glutathione + NAD+ <=> S-Formylglutathione + NADH + H+ (R06983, EC 1.1.1.284). Catalysed by S-(hydroxymethyl)glutathione dehydrogenase / alcohol dehydrogenase: AOY20_12730, AOY20_11715.
- S-Formylglutathione => Formate. S-Formylglutathione + H2O <=> Formate + Glutathione (R00527, EC 3.1.2.12). Catalysed by S-formylglutathione hydrolase: AOY20_01115.

Compounds on the reference map, across all species
CO2; Pyruvate; Acetyl-CoA; Acetate; Oxaloacetate; Glycine; Glyoxylate; Formate; L-Serine; Formaldehyde; Phosphoenolpyruvate; L-Tyrosine; D-Fructose 6-phosphate; Tetrahydrofolate; Glycerone phosphate; D-Glyceraldehyde 3-phosphate; Methanol; 5,10-Methylenetetrahydrofolate; (S)-Malate; Hydroxypyruvate; Glycerone; 3-Phospho-D-glycerate; D-Ribulose 5-phosphate; Methylamine; Acetyl phosphate; D-Xylulose 5-phosphate; CO; D-Glycerate; 2-Oxoadipate; D-Fructose 1,6-bisphosphate; Tyramine; Dimethylamine; Trimethylamine; Sulfoacetaldehyde; 2-Phospho-D-glycerate; Methanofuran; Coenzyme F420; Formylmethanofuran; O-Phospho-L-serine; S-Formylglutathione; N-Methyl-L-glutamate; Reduced coenzyme F420; Trimethylamine N-oxide; 5,6,7,8-Tetrahydromethanopterin; 5-Formyl-5,6,7,8-tetrahydromethanopterin; Methane; 3-Phosphonooxypyruvate; Coenzyme M; 2-(Methylthio)ethanesulfonate; 5,10-Methenyltetrahydromethanopterin; L-Malyl-CoA; 5,10-Methylenetetrahydromethanopterin; 5-Methyl-5,6,7,8-tetrahydromethanopterin; Coenzyme B; 5-Amino-6-(1-D-ribitylamino)uracil; Coenzyme M 7-mercaptoheptanoylthreonine-phosphate heterodisulfide; 3-Sulfopyruvate; D-arabino-Hex-3-ulose 6-phosphate; (2R)-O-Phospho-3-sulfolactate; (2R)-3-Sulfolactate; S-(Hydroxymethyl)glutathione; (R)-(Homo)2-citrate; 2-Oxopimelate; 2-Oxosuberate; 7-Oxoheptanoic acid; 7-Mercaptoheptanoic acid; 7-Mercaptoheptanoylthreonine; (-)-threo-Iso(homo)2-citrate; (R)-(Homo)3-citrate; (-)-threo-Iso(homo)3-citrate; 5-Methyl-H4SPT; Tetrahydrosarcinapterin; Coenzyme F420-3; Coenzyme F420-1; Coenzyme F420-0; 7,8-Didemethyl-8-hydroxy-5-deazariboflavin; (2S)-Lactyl-2-diphospho-5'-guanosine; (2S)-2-Phospholactate; cis-(Homo)2-aconitate; cis-(Homo)3-aconitate; gamma-Glutamyltyramine; (5-Formylfuran-3-yl)methyl phosphate; [5-(Aminomethyl)furan-3-yl]methyl phosphate; [5-(Aminomethyl)furan-3-yl]methyl diphosphate; (4-{4-[2-(gamma-L-Glutamylamino)ethyl]phenoxymethyl}furan-2-yl)methanamine; 5-Amino-5-(4-hydroxybenzyl)-6-(D-ribitylimino)-5,6-dihydrouracil; Dehydro coenzyme F420-0; Enolpyruvoyl-2-diphospho-5'-guanosine

The pathway described above: Methane metabolism - Acinetobacter equi
KEGG pathway aei00680
Class: Metabolism > Energy metabolism

Methane is metabolized principally by methanotrophs and methanogens in the global carbon cycle. Methanotrophs consume methane as the only source of carbon, while methanogens produce methane as a metabolic byproduct. Methylotrophs, which are microorganisms that can obtain energy for growth by oxidizing one-carbon compounds, such as methanol and methane, are situated between methanotrophs and methanogens. Methanogens can obtain energy for growth by converting a limited number of substrates to methane under anaerobic conditions. Three types of methanogenic pathways are known: CO2 to methane, methanol to methane, and acetate to methane. Methanogens use 2-mercaptoethanesulfonate (CoM; coenzyme M) as the terminal methyl carrier in methanogenesis and have four enzymes for CoM biosynthesis. Coenzyme B-Coenzyme M heterodisulfide reductase (Hdr), requiring for the final reaction steps of methanogenic pathway, is divided into two types: cytoplasmic HdrABC in most methanogens and membrane-bound HdrED in Methanosarcina species. In methanotrophs and methyltrophs methane is oxidized to form formaldehyde, which is at the diverging point for further oxidation to CO2 for energy source and assimilation for biosynthesis. There are three pathways that convert formaldehyde to C2 or C3 compounds: serine pathway, ribulose monophosphate pathway, and xylulose monophosphate pathway. The first two pathways are found in prokaryotes and the third is found in yeast. As a special case of methylotrophs, various amines can be used as carbon sources in trimethylamine metabolism.

Modules complete in this genome
- Serine biosynthesis, glycerate-3P => serine (M00020)

Related pathways
- Glycolysis / Gluconeogenesis; Pentose phosphate pathway; Glycine, serine and threonine metabolism; Lysine biosynthesis; Glyoxylate and dicarboxylate metabolism; Other carbon fixation pathways; Riboflavin metabolism; Folate biosynthesis; Nitrogen metabolism; Sulfur metabolism
